S-adenosyl-L-methionine biosynthesis in Miscanthus lutarioriparius

Class: Amino-acid biosynthesis. Proteins placed by automatic annotation (unreviewed entries).

Sub-pathway: S-adenosyl-L-methionine from L-methionine
Step 1 of 1: methionine adenosyltransferase (EC 2.5.1.6). Genes: NCGR_LOCUS21569 (A0A811NVE9), NCGR_LOCUS25799 (A0A811PES3), NCGR_LOCUS25889 (A0A811PF12), NCGR_LOCUS56311 (A0A811RTA7), NCGR_LOCUS58786 (A0A811S113)
  L-methionine + ATP + H2O = S-adenosyl-L-methionine + phosphate + diphosphate [RHEA:21080]

Not placed at a step:
Other members. Genes: NCGR_LOCUS21674 (A0A811NY73)
